Organism: Aquilegia oxysepala
Source: MapMan bin assignment (PLAZA 5.0)

Factor (3):
Aqoxy2G00507, Aqoxy1G00964, Aqoxy2G03615

Factor (1):
Aqoxy1G03113

Factor (3):
Aqoxy4G00480 Aqoxy3G04320 Aqoxy4G01272

MapMan bin: Chromatin organisation > nucleosome remodeling > other chromatin remodeling activities > Rad5/16-like group
Identifier: 12.4.8.3
Parent bin: Chromatin organisation > nucleosome remodeling > other chromatin remodeling activities
Child terms with annotated genes: Chromatin organisation > nucleosome remodeling > other chromatin remodeling activities > Rad5/16-like group > chromatin remodeling factor (Rad5) (3); Chromatin organisation > nucleosome remodeling > other chromatin remodeling activities > Rad5/16-like group > chromatin remodeling factor (Rad5-like) (1); Chromatin organisation > nucleosome remodeling > other chromatin remodeling activities > Rad5/16-like group > chromatin remodeling factor (Ris1) (3)
